Organism: Commensalibacter intestini. Proteins placed by automatic annotation (unreviewed entries).

Sub-pathway: GMP from guanine
Step 1 of 1: hypoxanthine phosphoribosyltransferase (EC 2.4.2.8); xanthine phosphoribosyltransferase (EC 2.4.2.22). Genes: gpt (HK18_02770, A0A251ZXV3)
  IMP + diphosphate = hypoxanthine + 5-phospho-alpha-D-ribose 1-diphosphate [RHEA:17973]
  GMP + diphosphate = guanine + 5-phospho-alpha-D-ribose 1-diphosphate [RHEA:25424]
  XMP + diphosphate = xanthine + 5-phospho-alpha-D-ribose 1-diphosphate [RHEA:10800]

Pathway: GMP biosynthesis via salvage pathway (purine metabolism) in Commensalibacter intestini.
